Organism: Niveispirillum cyanobacteriorum. Proteins placed by automatic annotation (unreviewed entries).

Member: dTDP-4-dehydrorhamnose 3,5-epimerase (EC 5.1.3.13). Genes: rfbC (C0V82_21780, A0A2K9NJ23)
  dTDP-4-dehydro-6-deoxy-alpha-D-glucose = dTDP-4-dehydro-beta-L-rhamnose [RHEA:16969]
Member: dTDP-4-dehydrorhamnose reductase (EC 1.1.1.133). Genes: rfbD (C0V82_21765, A0A2K9NKQ4)
  dTDP-beta-L-rhamnose + NADP(+) = dTDP-4-dehydro-beta-L-rhamnose + NADPH + H(+) [RHEA:21796]

Pathway: dTDP-L-rhamnose biosynthesis (carbohydrate biosynthesis) in Niveispirillum cyanobacteriorum.
